Protein lipoylation via endogenous pathway in Nanchangia anserum

Class: Protein modification. Proteins placed by automatic annotation (unreviewed entries).

Sub-pathway: protein N(6)-(lipoyl)lysine from octanoyl-[acyl-carrier-protein]
Step 1 of 2: lipoyl(octanoyl) transferase (EC 2.3.1.181). Genes: lipB (H8R10_03800, A0A8I0GAR7)
  octanoyl-[ACP] + L-lysyl-[protein] = N(6)-octanoyl-L-lysyl-[protein] + holo-[ACP] + H(+) [RHEA:17665]
Step 2 of 2: lipoyl synthase (EC 2.8.1.8). Genes: lipA (H8R10_03795, A0A8I0GEG2)
  [[Fe-S] cluster scaffold protein carrying a second [4Fe-4S](2+) cluster] + N(6)-octanoyl-L-lysyl-[protein] + 2 oxidized [2Fe-2S]-[ferredoxin] + 2 S-adenosyl-L-methionine + 4 H(+) = [[Fe-S] cluster scaffold protein] + N(6)-[(R)-dihydrolipoyl]-L-lysyl-[protein] + 4 Fe(3+) + 2 hydrogen sulfide + 2 5'-deoxyadenosine + 2 L-methionine + 2 reduced [2Fe-2S]-[ferredoxin] [RHEA:16585]
